One subsystem of 2650158.4 (emmamglass/ProbioticsAndWomensHealth), a genome-scale metabolic model of Bacteroides luhongzhouii: 14 reactions and 23 genes.
The model file names no subsystems; reactions are grouped by the subsystem or pathway that their identifiers have in BiGG, VMH, KEGG or MetaCyc, so a group may be only a fragment of its pathway.
The model names genes by KEGG entries, such as sik:K710_1617. These are probably homologs, not this organism's own genes.

- N-Succinyl-L-2,6-diaminopimelate + H2O <=> Succinate + LL-2,6-Diaminopimelate in the cytosol. N-Succinyl-LL-2,6-diaminoheptanedioate amidohydrolase (EC 3.5.1.18), encoded by sik:K710_1617.
- LL-2,6-Diaminopimelate + 2-Oxoglutarate => H2O + L-Glutamate + H+ + tetrahydrodipicolinate in the cytosol. Ll-Dap Aminotransferase (EC 2.6.1.83), encoded by bcae:A4V03_10180 or bcae:A4V03_01635.
- N-Succinyl-L-2,6-diaminopimelate + 2-Oxoglutarate <=> N-Succinyl-L-2-amino-6-oxopimelate + L-Glutamate in the cytosol. N-Succinyl-L-2,6-Diaminoheptanedioate:2-Oxoglutarate Amino-Transferase (EC 2.6.1.17), encoded by bxy:BXY_48090.
- L-2-Aminoadipate + 2-Oxoglutarate <=> 2-Oxoadipate + L-Glutamate in the cytosol. 2-Aminoadipic Aminotransferase (EC 2.6.1.39), encoded by aar:Acear_1500 or scd:Spica_0930.
- H2O + Succinyl-CoA + tetrahydrodipicolinate <=> N-Succinyl-L-2-amino-6-oxopimelate + CoA in the cytosol. Succinyl-Coa:2,3,4,5-Tetrahydropyridine-2,6-Dicarboxylate N-Succinyltransferase (EC 2.3.1.117), encoded by tkr:C7K43_06635.
- tetrahydrodipicolinate + H2O + Acetyl-CoA <=> L-2-Acetamido-6-oxopimelate + CoA in the cytosol. Acetyl-CoA:L-2,3,4,5-tetrahydrodipicolinate N2-acetyltransferase (EC 2.3.1.89), encoded by lyz:DCE79_03525 or fsy:FsymDg_1057 or ppm:PPSC2_17475 or paek:D3873_03995 or lagl:BEN83_01425.
- NAD + tetrahydrodipicolinate <=> Dihydrodipicolinate + NADH + H+ in the cytosol. (S)-2,3,4,5-tetrahydropyridine-2,6-dicarboxylate:NAD(P)+ oxidoreductase (EC 1.3.1.26), encoded by bcae:A4V03_18865.
- NADP + tetrahydrodipicolinate <=> NADPH + H+ + Dihydrodipicolinate in the cytosol. (S)-2,3,4,5-tetrahydropyridine-2,6-dicarboxylate:NAD(P)+ oxidoreductase (EC 1.3.1.26), encoded by bcae:A4V03_18865.
- LL-2,6-Diaminopimelate <=> meso-2,6-Diaminopimelate in the cytosol. DAPE (EC 5.1.1.7), encoded by bxy:BXY_01120.
- meso-2,6-Diaminopimelate + H+ => L-Lysine + CO2 in the cytosol. DAP-decarboxylase (EC 4.1.1.20), encoded by caer:CSV91_01285 or boa:Bovatus_01408.
- Saccharopine + H2O + NAD <=> NADH + 2-Oxoglutarate + L-Lysine + H+ in the cytosol. N6-(L-1,3-Dicarboxypropyl)-L-Lysine:Nad+ Oxidoreductase (L-Lysine-Forming) (EC 1.5.1.7), encoded by bxy:BXY_37200.
- ATP + meso-2,6-Diaminopimelate + UDP-N-acetylmuramoyl-L-alanyl-D-glutamate => UDP-N-acetylmuramoyl-L-alanyl-D-gamma-glutamyl-meso-2-6-diaminopimelate + ADP + Phosphate + H+ in the cytosol. Udp-N-Acetylmuramoyl-L-Alanyl-D-Glutamate:(L)-Meso-2,6-Diaminoheptanedioate Gamma-Ligase (Adp-Forming) (EC 6.3.2.13), encoded by bxy:BXY_27720.
- Ala-Ala + UDP-N-acetylmuramoyl-L-alanyl-D-gamma-glutamyl-meso-2-6-diaminopimelate + ATP <=> UDP-N-acetylmuramoyl-L-alanyl-D-glutamyl-6-carboxy-L-lysyl-D-alanyl- D-alanine + ADP + Phosphate + H+ in the cytosol. UDP-N-acetylmuramoyl-L-alanyl-D-glutamyl-meso-2,6-diaminopimeloyl-D-alanyl-D-alanine synthetase (EC 6.3.2.10, 6.3.2.15), encoded by mmc:Mmcs_4665 or bcae:A4V03_00405 or net:Neut_0908 or hmo:HM1_1592.
- H2O + NADP + meso-2,6-Diaminopimelate <=> L-2-Amino-6-oxopimelate + NADPH + NH3 + H+ in the cytosol. meso-2,6-diaminoheptanedioate:NADP+ oxidoreductase (deaminating) (EC 1.4.1.16), encoded by bcae:A4V03_13265.

Subsystem: Lysine biosynthesis